Vesicle trafficking > post-Golgi trafficking > target membrane fusion > regulation > regulatory protein (TMS)
Cucumis sativus L., MapMan bin assignment (PLAZA 5.0)

Identifier: 22.3.5.2.3
Parent bin: Vesicle trafficking > post-Golgi trafficking > target membrane fusion > regulation

Genes assigned to this bin (3):
- CsaV3_5G010240
- CsaV3_3G000310
- CsaV3_3G033670
